# Lipid metabolism > sphingolipid biosynthesis > ketosphinganine reductase (TSC10)

Organism: Gossypium hirsutum
Source: MapMan bin assignment (PLAZA 5.0)

Genes assigned to this bin (6):
- Gohir.D05G232700
- Gohir.D05G232800
- Gohir.A05G230300
- Gohir.A05G340100
- Gohir.A05G230350
- Gohir.D04G078600

Identifier: 5.4.3
Parent bin: Lipid metabolism > sphingolipid biosynthesis
